pyridoxal 5'-phosphate salvage II (plants)

Organism: Solanum melongena
Source: EggplantCyc enzyme list, placed on PMN pathways by enzyme name (computationally predicted pathway/genome database)

Reaction steps:
1. pyridoxine 5'-phosphate + H2O => pyridoxine + phosphate (EC 3.1.3.74; RXN-14181; location: periplasm (sensu Gram-negative Bacteria))
   no enzyme is linked to this step in the database
   follows step 2
2. ATP + pyridoxine => H+ + ADP + pyridoxine 5'-phosphate (EC 2.7.1.35; PNKIN-RXN)
   no enzyme is linked to this step in the database
   follows step 3, 4
3. dioxygen + pyridoxine 5'-phosphate => hydrogen peroxide + pyridoxal 5'-phosphate (EC 1.4.3.5; PNPOXI-RXN)
   enzyme: pyridoxine 5'-phosphate oxidase, encoded by SME2.5_00110.1_G00017.1, SME2.5_00110.1_G00018.1, SME2.5_00697.1_G00008.1
   follows step 4, 5
4. H+ + NADPH + pyridoxal <=> NADP+ + pyridoxine (EC 1.1.1.65; PYRIDOXINE-4-DEHYDROGENASE-RXN)
   enzyme: pyridoxine 4-dehydrogenase, encoded by SME2.5_12788.1_G00003.1, SME2.5_07791.1_G00002.1
   follows step 5
5. pyridoxal + ATP => pyridoxal 5'-phosphate + H+ + ADP (EC 2.7.1.35; PYRIDOXKIN-RXN)
   enzyme: pyridoxal kinase, encoded by SME2.5_00433.1_G00024.1
   follows step 9, 3
6. pyridoxamine 5'-phosphate + H2O => pyridoxamine + phosphate (EC 3.1.3.74; RXN-14046)
   no enzyme is linked to this step in the database
   follows step 8, 7
7. ATP + pyridoxamine => H+ + ADP + pyridoxamine 5'-phosphate (EC 2.7.1.35; PYRAMKIN-RXN)
   no enzyme is linked to this step in the database
   follows step 8
8. dioxygen + H2O + pyridoxamine 5'-phosphate => ammonium + hydrogen peroxide + pyridoxal 5'-phosphate (EC 1.4.3.5; PMPOXI-RXN)
   enzyme: pyridoxamine 5'-phosphate oxidase, encoded by SME2.5_00110.1_G00017.1, SME2.5_00110.1_G00018.1, SME2.5_00697.1_G00008.1
   follows step 6
9. pyridoxal 5'-phosphate + H2O => pyridoxal + phosphate (EC 3.1.3.74; 3.1.3.74-RXN; location: periplasm (sensu Gram-negative Bacteria), cytosol)
   enzyme: pyridoxal phosphatase, encoded by SME2.5_01843.1_G00010.1, SME2.5_02214.1_G00009.1, SME2.5_23749.1_G00001.1, SME2.5_24995.1_G00001.1, SME2.5_01059.1_G00002.1
   follows step 5, 3

Genes (11): SME2.5_00110.1_G00017.1, SME2.5_00110.1_G00018.1, SME2.5_00697.1_G00008.1, SME2.5_12788.1_G00003.1, SME2.5_07791.1_G00002.1, SME2.5_00433.1_G00024.1, SME2.5_01843.1_G00010.1, SME2.5_02214.1_G00009.1, SME2.5_23749.1_G00001.1, SME2.5_24995.1_G00001.1, SME2.5_01059.1_G00002.1

Identifier: PWY-7204
Synonyms: vitamin B6 salvage (plants)
Pathway class: Vitamin B6 Biosynthesis
Evidence in the reference record: computational

Summary (from the reference record of this pathway):
Vitamin B6 is a group term for pyridoxal (PL), pyridoxine (PN), pyridoxamine (PM) and their 5'-phosphorylated derivatives pyridoxal 5'-phosphate (PLP), pyridoxine 5'-phosphate (PNP) and pyridoxamine 5'-phosphate (PMP) which are also referred to as vitamers. Plants, fungi and bacteria possess the biosynthetic capability to produce vitamin B6 via a de novo PLP biosynthesis [PMID 17822383] however auxotrophic organisms such as mammalians require the external uptake of the non-phosphorylated vitamers which are then being converted to PLP in the intracellular vitamin B6 salvage pathway [PMID 15483325]. Pyridoxal 5'-phosphate is considered the active form of vitamin B6 and is involved as essential cofactor in amino acid biosynthetic pathways [PMID 7840669] [PMID 11402193] [PMID 11344332] and a diversity of other enzymatic reactions [PMID 17512961] [PMID 19145213]. In plants, PLP is known as cofactor of various key enzymes which play a role in ethylene biosynthesis [PMID 10557240], chlorophyll and tetrapyrrole synthesis [PMID 12767809], de novo sphingolipid biosynthesis [PMID 11171191] and carbohydrate metabolism [PMID 6778873]. Moreover, vitamers have been shown to have antioxidant properties impeding the formation of reactive oxygen species (ROS) and are considered to be involved in stress response pathways [PMID 10687384] [PMID 17227548] [PMID 19903353] [PMID 19145213]. The vitamin B6 salvage pathway for plants is very similar to the bacterial variant (see pyridoxal 5'-phosphate salvage I). Three enzymes from plants catalyzing main reactions in the salvage pathway have been characterized so far. The non-phophorylated vitamers PL, PN, and PM are phosphorylated to PLP, PNP, and PMP through pyridoxal kinase(s). So far the phosphorylation of pyridoxal to pyridoxal 5'-phosphate has been demonstrated in wheat and Arabidopsis. Although not tested as substrates in these experiments it is expected that the pyridoxal kinase works likewise with pyridoxine and pyridoxamine [PMID 12244454] [PMID 15499907]. The reverse reactions catalyzed by phosphatases have been suggested based on homologues of microbial and animal genes that exist in plant genomes but no enzymes have been reported yet. The formed phosphorylated vitamers, i.e. pyridoxine 5'-phosphate and pyridoxamine 5'-phosphate are converted to pyridoxal 5'-phosphate by the catalytic action of pyridoxine/pyrimidine 5'-phosphate oxidases [PMID 17224143] [PMID 7138019]. In addition, a pyridoxal reductase from Arabidopsis has been purified that catalyzes the NADPH-dependent reduction of pyridoxal to pyridoxine [PMID 21533842]. Hence, it appears that plants, with the vitamin B6 salvage pathway, maintain pools of the various vitamers and possess the ability to generate and recycle non-phosphorylated and phosphorylated forms which upon demand generate the active vitamin B6 pyridoxal 5'-phosphate.
